Ubiquitin mediated proteolysis - Onychostoma macrolepis
KEGG pathway omc04120
Organism: Onychostoma macrolepis (Eukaryotes > Animals > Fishes > Cypriniformes)
Derived from the reference map by orthology, which does not show that the pathway is active here.
Class: Genetic Information Processing > Folding, sorting and degradation

Genes
- ube2r2 (131528475): ubiquitin-conjugating enzyme E2 R2 [K02207; EC 2.3.2.23]
- cdc34b (131529259): cell division cycle 34 homolog (S. cerevisiae) b [K02207; EC 2.3.2.23]
- cdc34a (131530954): cell division cycle 34 homolog (S. cerevisiae) a [K02207; EC 2.3.2.23]
- uba52 (131533236): ubiquitin-60S ribosomal protein L40 [K02927]
- rps27a (131542045): ubiquitin-40S ribosomal protein S27a [K02977]
- skp1 (131528517): S-phase kinase-associated protein 1 [K03094]
- traf6 (131543819): TNF receptor-associated factor 6 [K03175; EC 2.3.2.27]
- uba1 (131532051): ubiquitin-like modifier-activating enzyme 1 isoform X1 [K03178; EC 6.2.1.45]
- uba7 (131541906): ubiquitin-like modifier-activating enzyme 1 [K03178; EC 6.2.1.45]
- cul1a (131524638): cullin-1a [K03347]
- cul1b (131532967): cullin-1b [K03347]
- anapc1 (131552726): anaphase-promoting complex subunit 1 isoform X1 [K03348]
- anapc2 (131541645): anaphase-promoting complex subunit 2 [K03349]
- cdc27 (131537931): cell division cycle protein 27 homolog isoform X1 [K03350]
- anapc4 (131527737): anaphase-promoting complex subunit 4 isoform X1 [K03351]
- cdc16 (131547234): cell division cycle protein 16 homolog [K03353]
- anapc7 (131545543): anaphase-promoting complex subunit 7 [K03354]
- cdc23 (131529057): cell division cycle protein 23 homolog isoform X1 [K03355]
- anapc10 (131531921): anaphase-promoting complex subunit 10 [K03357]
- anapc11 (131542764): anaphase-promoting complex subunit 11 isoform X1 [K03358]
- cdc26 (131541549): anaphase-promoting complex subunit CDC26 [K03359]
- fbxw11b (131547776): F-box and WD repeat domain-containing 11-B isoform X1 [K03362]
- fbxw11a (131553586): F-box and WD repeat domain-containing 11-A isoform X1 [K03362]
- cdc20 (131529277): cell division cycle protein 20 homolog [K03363]
- fzr1b (131522521): fizzy-related protein homolog [K03364]
- fzr1a (131546108): fizzy/cell division cycle 20 related 1a [K03364]
- 131554044: fizzy-related protein homolog [K03364]
- rbx1 (131537527): E3 ubiquitin-protein ligase RBX1 [K03868; EC 2.3.2.32]
- cul3b (131520766): cullin-3b [K03869]
- cul3a (131529082): cullin-3a [K03869]
- cul2 (131533544): cullin-2 [K03870]
- vhll (131539017): von Hippel-Lindau-like protein [K03871]
- vhl (131542131): von Hippel-Lindau disease tumor suppressor [K03871]
- elocb (131524267): elongin C paralog b [K03872]
- eloca (131533131): elongin C paralog a isoform X1 [K03872]
- elob (131535962): elongin-B isoform X1 [K03873]
- 131550864: elongin-B-like [K03873]
- skp2 (131528753): S-phase kinase-associated protein 2 [K03875]
- map3k1 (131547897): mitogen-activated protein kinase kinase kinase 1 isoform X1 [K04416; EC 2.7.11.25]
- siah1 (131523993): E3 ubiquitin-protein ligase Siah1 isoform X1 [K04506; EC 2.3.2.27]
- ube2l3b (131540526): ubiquitin-conjugating enzyme E2 L3b isoform X1 [K04552; EC 2.3.2.23]
- ube2l3a (131547903): ubiquitin-conjugating enzyme E2 L3a [K04552; EC 2.3.2.23]
- ube2j2 (131532695): ubiquitin-conjugating enzyme E2 J2 [K04554; EC 2.3.2.23]
- 131549527: ubiquitin-conjugating enzyme E2 J2-like [K04554; EC 2.3.2.23]
- ube2g2 (131542783): ubiquitin-conjugating enzyme E2 G2 [K04555; EC 2.3.2.23]
- prkn (131551991): E3 ubiquitin-protein ligase parkin isoform X1 [K04556; EC 2.3.2.31]
- ube2kb (131537575): ubiquitin-conjugating enzyme E2Kb (UBC1 homolog, yeast) isoform X1 [K04649; EC 2.3.2.23]
- ube2ka (131553231): ubiquitin-conjugating enzyme E2Ka (UBC1 homolog, yeast) isoform X1 [K04649; EC 2.3.2.23]
- smurf2 (131536200): E3 ubiquitin-protein ligase SMURF2 isoform X1 [K04678; EC 2.3.2.26]
- smurf1 (131536752): E3 ubiquitin-protein ligase SMURF1 isoform X1 [K04678; EC 2.3.2.26]
- socs1a (131537234): suppressor of cytokine signaling 1a [K04694]
- socs1b (131543188): suppressor of cytokine signaling 1b [K04694]
- socs3a (131536853): suppressor of cytokine signaling 3a [K04696]
- socs3b (131551631): suppressor of cytokine signaling 3b [K04696]
- pias1b (131524208): E3 SUMO-protein ligase PIAS1 isoform X1 [K04706; EC 2.3.2.-]
- pias1a (131544356): E3 SUMO-protein ligase PIAS1 [K04706; EC 2.3.2.-]
- cbl (131520328): E3 ubiquitin-protein ligase CBL isoform X1 [K04707; EC 2.3.2.27]
- xiap (131553879): E3 ubiquitin-protein ligase XIAP isoform X1 [K04725; EC 2.3.2.27]
- wwp2 (131534199): NEDD4-like E3 ubiquitin-protein ligase WWP2 isoform X1 [K05630; EC 2.3.2.26]
- itchb (131532198): itchy E3 ubiquitin protein ligase b isoform X1 [K05632; EC 2.3.2.26]
- itcha (131542741): itchy E3 ubiquitin protein ligase a [K05632; EC 2.3.2.26]
- 131533206: LOW QUALITY PROTEIN: NEDD4-like E3 ubiquitin-protein ligase WWP1 [K05633; EC 2.3.2.26]
- mdm2 (131539470): E3 ubiquitin-protein ligase Mdm2 isoform X1 [K06643; EC 2.3.2.27]
- ube2c (131542829): ubiquitin-conjugating enzyme E2 C isoform X1 [K06688; EC 2.3.2.23]
- ube2d1a (131523233): ubiquitin-conjugating enzyme E2 D1a [K06689; EC 2.3.2.23]
- ube2d4 (131545504): ubiquitin-conjugating enzyme E2 D4 [K06689; EC 2.3.2.23]
- ube2d1b (131551218): ubiquitin-conjugating enzyme E2 D1b [K06689; EC 2.3.2.23]
- ube2d3 (131552530): ubiquitin-conjugating enzyme E2 D3 isoform X1 [K06689; EC 2.3.2.23]
- ube2d2l (131553087): ubiquitin-conjugating enzyme E2D 2 (UBC4/5 homolog, yeast), like isoform X1 [K06689; EC 2.3.2.23]
- ube2d2 (131553474): ubiquitin-conjugating enzyme E2 D2 [K06689; EC 2.3.2.23]
- rhobtb4 (131540610): rho related BTB domain containing 4 [K07868]
- rhobtb2a (131546330): rho-related BTB domain-containing protein 2 isoform X1 [K07868]
- rhobtb2b (131548691): rho-related BTB domain-containing protein 2 isoform X1 [K07868]
- rhobtb1 (131550689): rho-related BTB domain-containing protein 1 isoform X1 [K07868]
- mid1 (131547428): E3 ubiquitin-protein ligase Midline-1 [K08285; EC 2.3.2.27]
- ubb (131540571): polyubiquitin-B [K08770]
- ubc (131548680): LOW QUALITY PROTEIN: polyubiquitin-C [K08770]
- stub1 (131533760): E3 ubiquitin-protein ligase CHIP [K09561; EC 2.3.2.27]
- fbxo2 (131549779): F-box only protein 2 [K10099]
- ddb2 (131524820): DNA damage-binding protein 2 isoform X1 [K10140]
- cop1 (131531547): E3 ubiquitin-protein ligase COP1 [K10143; EC 2.3.2.27]
- rchy1 (131541085): RING finger and CHY zinc finger domain-containing protein 1 isoform X1 [K10144; EC 2.3.2.27]
- fbxw7 (131552730): F-box/WD repeat-containing protein 7 isoform X1 [K10260]
- fbxw8 (131541646): F-box/WD repeat-containing protein 8 [K10264]
- fbxo4 (131545278): F-box only protein 4 isoform X1 [K10291]
- klhl13 (131540684): kelch-like protein 13 isoform X1 [K10447]
- si:rp71-68n21.9 (131546785): kelch-like protein 9 isoform X1 [K10447]
- keap1a (131523988): kelch-like ECH-associated protein 1A [K10456]
- keap1b (131542684): kelch-like ECH-associated protein 1B [K10456]
- ercc8 (131546103): DNA excision repair protein ERCC-8 [K10570]
- det1 (131534655): DET1 homolog [K10571]
- 131541895: ubiquitin-conjugating enzyme E2 A-like [K10573; EC 2.3.2.23]
- ube2al (131546513): ubiquitin conjugating enzyme E2 A, like [K10573; EC 2.3.2.23]
- ube2a (131553251): ubiquitin-conjugating enzyme E2 A [K10573; EC 2.3.2.23]
- ube2b (131529466): ubiquitin-conjugating enzyme E2 B isoform X1 [K10574; EC 2.3.2.23]
- ube2g1b (131528918): ubiquitin-conjugating enzyme E2G 1b [K10575; EC 2.3.2.23]
- ube2g1a (131540408): ubiquitin-conjugating enzyme E2 G1a [K10575; EC 2.3.2.23]
- ube2h (131539019): ubiquitin-conjugating enzyme E2 H [K10576; EC 2.3.2.23]
- ube2ib (131533020): SUMO-conjugating enzyme UBC9-A [K10577]
- ube2ia (131536819): SUMO-conjugating enzyme UBC9-B [K10577]
- 131537526: SUMO-conjugating enzyme UBC9-like [K10577]
- ube2j1 (131527682): ubiquitin-conjugating enzyme E2 J1 [K10578; EC 2.3.2.23]
- ube2m (131526234): NEDD8-conjugating enzyme Ubc12 [K10579; EC 2.3.2.34]
- ube2na (131524791): ubiquitin-conjugating enzyme E2Na [K10580; EC 2.3.2.23]
- ube2nb (131539616): ubiquitin-conjugating enzyme E2Nb [K10580; EC 2.3.2.23]
- ube2o (131542208): (E3-independent) E2 ubiquitin-conjugating enzyme UBE2O [K10581; EC 2.3.2.24]
- ube2q1 (131524318): ubiquitin-conjugating enzyme E2 Q1 isoform X1 [K10582; EC 2.3.2.23]
- ube2ql1 (131525632): ubiquitin-conjugating enzyme E2Q-like protein 1 isoform X1 [K10582; EC 2.3.2.23]
- ube2q2 (131534671): ubiquitin-conjugating enzyme E2 Q2 isoform X1 [K10582; EC 2.3.2.23]
- ube2s (131522265): ubiquitin-conjugating enzyme E2 S [K10583; EC 2.3.2.23]
- ube2z (131537784): ubiquitin-conjugating enzyme E2 Z [K10585; EC 2.3.2.23]
- birc6 (131523564): LOW QUALITY PROTEIN: baculoviral IAP repeat-containing protein 6 [K10586; EC 2.3.2.23]
- ube3a (131542733): ubiquitin-protein ligase E3A [K10587; EC 2.3.2.26]
- ube3b (131541465): ubiquitin-protein ligase E3B [K10588; EC 2.3.2.26]
- ube3c (131544108): ubiquitin-protein ligase E3C [K10589; EC 2.3.2.26]
- trip12 (131523981): E3 ubiquitin-protein ligase TRIP12 isoform X1 [K10590; EC 2.3.2.26]
- nedd4a (131524471): E3 ubiquitin-protein ligase NEDD4-like isoform X1 [K10591; EC 2.3.2.26]
- huwe1 (131532302): E3 ubiquitin-protein ligase HUWE1 [K10592; EC 2.3.2.26]
- ubr5 (131521411): E3 ubiquitin-protein ligase UBR5 isoform X1 [K10593; EC 2.3.2.26]
- 131529167: LOW QUALITY PROTEIN: probable E3 ubiquitin-protein ligase HERC1 [K10594; EC 2.3.2.26]
- herc1 (131543954): probable E3 ubiquitin-protein ligase HERC1 isoform X1 [K10594; EC 2.3.2.26]
- herc2 (131542000): LOW QUALITY PROTEIN: E3 ubiquitin-protein ligase HERC2 [K10595; EC 2.3.2.26]
- ube4a (131520460): ubiquitin conjugation factor E4 A isoform X1 [K10596; EC 2.3.2.27]
- ube4b (131532628): LOW QUALITY PROTEIN: ubiquitin conjugation factor E4 B [K10597; EC 2.3.2.27]
- ppil2 (131541198): RING-type E3 ubiquitin-protein ligase PPIL2 [K10598; EC 5.2.1.8]
- prpf19 (131553880): pre-mRNA-processing factor 19 [K10599; EC 2.3.2.27]
- ubox5 (131546227): RING finger protein 37 [K10600; EC 2.3.2.27]
- syvn1 (131553381): E3 ubiquitin-protein ligase synoviolin [K10601; EC 2.3.2.27]
- 131522288: E3 ubiquitin-protein ligase NHLRC1-like [K10602; EC 2.3.2.27]
- aire (131520820): autoimmune regulator [K10603]
- mgrn1b (131537484): E3 ubiquitin-protein ligase MGRN1b isoform X1 [K10604; EC 2.3.2.27]
- mgrn1a (131550737): probable E3 ubiquitin-protein ligase MGRN1 isoform X1 [K10604; EC 2.3.2.27]
- fancl (131552427): E3 ubiquitin-protein ligase FANCL [K10606; EC 2.3.2.27]
- trim32 (131540271): E3 ubiquitin-protein ligase TRIM32 [K10607; EC 2.3.2.27]
- trim37 (131548582): E3 ubiquitin-protein ligase TRIM37 [K10608; EC 2.3.2.27]
- cul4a (131529776): cullin-4A [K10609]
- cul4b (131553583): cullin-4B [K10609]
- ddb1 (131524199): DNA damage-binding protein 1 isoform X1 [K10610]
- rnf7 (131524274): RING-box protein 2 [K10611]
- cul5a (131520700): cullin-5a [K10612]
- cul5b (131529201): cullin-5 isoform X1 [K10612]
- herc3 (131537121): LOW QUALITY PROTEIN: probable E3 ubiquitin-protein ligase HERC3 [K10614; EC 2.3.2.26]
- 131543674: LOW QUALITY PROTEIN: uncharacterized protein LOC131543674 [K10614; EC 2.3.2.26]
- 131543665: probable E3 ubiquitin-protein ligase HERC4 [K10615; EC 2.3.2.26]
- 131545274: probable E3 ubiquitin-protein ligase HERC4 [K10615; EC 2.3.2.26]
- herc4 (131552653): probable E3 ubiquitin-protein ligase HERC4 isoform X1 [K10615; EC 2.3.2.26]
- sae1 (131554003): SUMO-activating enzyme subunit 1 isoform X1 [K10684; EC 6.2.1.45]
- uba2 (131534942): SUMO-activating enzyme subunit 2 [K10685; EC 6.2.1.45]
- 131532426: NEDD8-activating enzyme E1 catalytic subunit-like isoform X1 [K10686; EC 6.2.1.64]
- uba3 (131549013): NEDD8-activating enzyme E1 catalytic subunit isoform X1 [K10686; EC 6.2.1.64]
- ube2f (131539876): NEDD8-conjugating enzyme UBE2F [K10687; EC 2.3.2.34]
- ube2wa (131524313): probable ubiquitin-conjugating enzyme E2 W-A [K10688; EC 2.3.2.23, 2.3.2.25]
- ube2wb (131533507): probable ubiquitin-conjugating enzyme E2 W-B isoform X1 [K10688; EC 2.3.2.23, 2.3.2.25]
- uba6 (131536865): ubiquitin-like modifier-activating enzyme 6 isoform X1 [K10699; EC 6.2.1.45]
- anapc13 (131528424): anaphase-promoting complex subunit 13 [K12456]
- nedd4l (131528280): E3 ubiquitin-protein ligase NEDD4-like isoform X1 [K13305; EC 2.3.2.26]
- birc2 (131528262): baculoviral IAP repeat-containing protein 2 isoform X1 [K16060]
- birc7 (131532217): baculoviral IAP repeat-containing protein 7 isoform X1 [K16061]
- pias2 (131541576): E3 SUMO-protein ligase PIAS2 isoform X1 [K16063; EC 2.3.2.-]
- pias4a (131530275): E3 SUMO-protein ligase PIAS4-A [K16065; EC 2.3.2.27]
- pias4b (131552258): LOW QUALITY PROTEIN: E3 SUMO-protein ligase PIAS4b [K16065; EC 2.3.2.27]
- ube2e2 (131522203): ubiquitin-conjugating enzyme E2 E2 [K20217; EC 2.3.2.23]
- ube2e1 (131525374): ubiquitin-conjugating enzyme E2 E1 [K20217; EC 2.3.2.23]
- ube2e3 (131546773): ubiquitin-conjugating enzyme E2 E3 isoform X1 [K20217; EC 2.3.2.23]
- cblb (131548382): E3 ubiquitin-protein ligase CBL-B isoform X1 [K22517; EC 2.3.2.27]
- cblc (131521575): E3 ubiquitin-protein ligase CBL-C [K22518; EC 2.3.2.27]
- anapc15 (131554351): anaphase-promoting complex subunit 15 [K25228]
- anapc16 (131551163): anaphase-promoting complex subunit 16 [K25229]
